L-arginine degradation via AST pathway in Marinobacterium halophilum

Class: Amino-acid degradation. Proteins placed by automatic annotation (unreviewed entries).

Sub-pathway: L-glutamate and succinate from L-arginine
Step 2 of 5: N-succinylarginine dihydrolase (EC 3.5.3.23). Genes: astB (CLV44_102207, A0A2P8F3J7)
  N(2)-succinyl-L-arginine + 2 H2O + 2 H(+) = N(2)-succinyl-L-ornithine + 2 NH4(+) + CO2 [RHEA:19533]
Step 4 of 5: succinylglutamate-semialdehyde dehydrogenase (EC 1.2.1.71). Genes: astD (CLV44_102208, A0A2P8F3L4)
  N-succinyl-L-glutamate 5-semialdehyde + NAD(+) + H2O = N-succinyl-L-glutamate + NADH + 2 H(+) [RHEA:10812]
